Fatty acid elongation in Lactobacillus sp.
Subsystem of Lactobacillus sp. N54.MGS-719 (Tjmoutinho/Lactobacillus), a genome-scale metabolic model of Lactobacillus sp.. It holds 6 reactions and 1 gene.
The model file names no subsystems; reactions are grouped by the subsystem or pathway that their identifiers have in BiGG, VMH, KEGG or MetaCyc, so a group may be only a fragment of its pathway.

reaction | equation | compartment | EC | gene rule | PMID
Hexanoyl-CoA:acetyl-CoA C-acyltransferase | Acetyl-CoA + Hexanoyl-CoA <-> CoA + 3-Oxooctanoyl-CoA | cytosol | 2.3.1.16 | 1637512_._3_._peg_._1413 | -
Octanoyl-CoA:acetyl-CoA C-acyltransferase | Acetyl-CoA + Octanoyl-CoA <-> CoA + 3-Oxodecanoyl-CoA | cytosol | 2.3.1.16 | 1637512_._3_._peg_._1413 | -
myristoyl-CoA:acetylCoA C-myristoyltransferase | Acetyl-CoA + Myristoyl-CoA <-> CoA + 3-Oxopalmitoyl-CoA | cytosol | 2.3.1.155, 2.3.1.16 | 1637512_._3_._peg_._1413 | -
Decanoyl-CoA:acetyl-CoA C-acyltransferase | Acetyl-CoA + Decanoyl-CoA <-> CoA + 3-Oxododecanoyl-CoA | cytosol | 2.3.1.16 | 1637512_._3_._peg_._1413 | -
butanoyl-CoA:acetyl-CoA C-butanoyltransferase | Acetyl-CoA + Butyryl-CoA <-> CoA + 3-Oxohexanoyl-CoA | cytosol | 2.3.1.16, 2.3.1.9 | 1637512_._3_._peg_._1413 or 1637512_._3_._peg_._1413 | -
Lauroyl-CoA:acetyl-CoA C-acyltransferase | Acetyl-CoA + Lauroyl-CoA <-> CoA + 3-Oxotetradecanoyl-CoA | cytosol | 2.3.1.16 | 1637512_._3_._peg_._1413 | -